Amine Oxidase reactions

Organism: Bos taurus
Source: Reactome R-BTA-140179; GO: xenobiotic metabolic process (GO:0006805)

Inferred computationally, by protein orthology, from the curated human pathway; names of forms and residue numbers follow that pathway's proteins.

PMID: 6206782, 11468017, 9443166

Parent pathway: Phase I - Functionalization of compounds
Contains the pathways:
- Biogenic amines are oxidatively deaminated to aldehydes by MAOA and MAOB
- PAOs oxidise polyamines to amines

Participating genes (sub-pathways included) (4): MAOA, MAOB, PAOX, SMOX